Peptidoglycan biosynthesis in Siccibacter turicensis

Class: Cell wall biogenesis. Proteins placed by automatic annotation (unreviewed entries).

Member: D-alanine--D-alanine ligase (EC 6.3.2.4). Genes: ddl (C7G83_15060, A0A2P8VHC2), ddl (C7G83_00335, A0A2P8VQT0)
  2 D-alanine + ATP = D-alanyl-D-alanine + ADP + phosphate + H(+) [RHEA:11224]
Member: UDP-N-acetylmuramate dehydrogenase (EC 1.3.1.98). Genes: murB (C7G83_19880, A0A2P8VE90)
  UDP-N-acetyl-alpha-D-muramate + NADP(+) = UDP-N-acetyl-3-O-(1-carboxyvinyl)-alpha-D-glucosamine + NADPH + H(+) [RHEA:12248]
Member: glutamate racemase (EC 5.1.1.3). Genes: murI (C7G83_18575, A0A2P8VF94)
  L-glutamate = D-glutamate [RHEA:12813]
Member: UDP-N-acetylmuramoyl-L-alanine--D-glutamate ligase (EC 6.3.2.9). Genes: murD (C7G83_15040, A0A2P8VH88)
  UDP-N-acetyl-alpha-D-muramoyl-L-alanine + D-glutamate + ATP = UDP-N-acetyl-alpha-D-muramoyl-L-alanyl-D-glutamate + ADP + phosphate + H(+) [RHEA:16429]
Member: UDP-N-acetylglucosamine 1-carboxyvinyltransferase (EC 2.5.1.7). Genes: murA (C7G83_17530, A0A2P8VFL3)
  phosphoenolpyruvate + UDP-N-acetyl-alpha-D-glucosamine = UDP-N-acetyl-3-O-(1-carboxyvinyl)-alpha-D-glucosamine + phosphate [RHEA:18681]
Member: UDP-N-acetylmuramate--L-alanine ligase (EC 6.3.2.8). Genes: murC (C7G83_15055, A0A2P8VHA8)
  UDP-N-acetyl-alpha-D-muramate + L-alanine + ATP = UDP-N-acetyl-alpha-D-muramoyl-L-alanine + ADP + phosphate + H(+) [RHEA:23372]
Member: UDP-N-acetylmuramoyl-L-alanyl-D-glutamate--2,6-diaminopimelate ligase (EC 6.3.2.13). Genes: murE (C7G83_15025, A0A2P8VH92)
  UDP-N-acetyl-alpha-D-muramoyl-L-alanyl-D-glutamate + meso-2,6-diaminopimelate + ATP = UDP-N-acetyl-alpha-D-muramoyl-L-alanyl-gamma-D-glutamyl-meso-2,6-diaminopimelate + ADP + phosphate + H(+) [RHEA:23676]
Member: peptidoglycan glycosyltransferase (EC 2.4.99.28). Genes: mtgA (C7G83_17630, A0A2P8VFN2), ftsW (C7G83_15045, A0A2P8VHA4), mrcB (C7G83_15315, A0A2P8VHI8), C7G83_12545 (A0A2P8VHP8), mrdB (C7G83_01460, A0A2P8VPF9)
  [GlcNAc-(1->4)-Mur2Ac(oyl-L-Ala-gamma-D-Glu-L-Lys-D-Ala-D-Ala)](n)-di-trans,octa-cis-undecaprenyl diphosphate + beta-D-GlcNAc-(1->4)-Mur2Ac(oyl-L-Ala-gamma-D-Glu-L-Lys-D-Ala-D-Ala)-di-trans,octa-cis-undecaprenyl diphosphate = [GlcNAc-(1->4)-Mur2Ac(oyl-L-Ala-gamma-D-Glu-L-Lys-D-Ala-D-Ala)](n+1)-di-trans,octa-cis-undecaprenyl diphosphate + di-trans,octa-cis-undecaprenyl diphosphate + H(+) [RHEA:23708]
Member: UDP-N-acetylmuramoyl-tripeptide--D-alanyl-D-alanine ligase (EC 6.3.2.10). Genes: murF (C7G83_15030, A0A2P8VH86)
  D-alanyl-D-alanine + UDP-N-acetyl-alpha-D-muramoyl-L-alanyl-gamma-D-glutamyl-meso-2,6-diaminopimelate + ATP = UDP-N-acetyl-alpha-D-muramoyl-L-alanyl-gamma-D-glutamyl-meso-2,6-diaminopimeloyl-D-alanyl-D-alanine + ADP + phosphate + H(+) [RHEA:28374]
Member: phospho-N-acetylmuramoyl-pentapeptide-transferase (EC 2.7.8.13). Genes: mraY (C7G83_15035, A0A2P8VHD7)
  UDP-N-acetyl-alpha-D-muramoyl-L-alanyl-gamma-D-glutamyl-meso-2,6-diaminopimeloyl-D-alanyl-D-alanine + di-trans,octa-cis-undecaprenyl phosphate = di-trans,octa-cis-undecaprenyl diphospho-N-acetyl-alpha-D-muramoyl-L-alanyl-D-glutamyl-meso-2,6-diaminopimeloyl-D-alanyl-D-alanine + UMP [RHEA:28386]
Member: undecaprenyldiphospho-muramoylpentapeptide beta-N-acetylglucosaminyltransferase (EC 2.4.1.227). Genes: murG (C7G83_15050, A0A2P8VH67)
  di-trans,octa-cis-undecaprenyl diphospho-N-acetyl-alpha-D-muramoyl-L-alanyl-D-glutamyl-meso-2,6-diaminopimeloyl-D-alanyl-D-alanine + UDP-N-acetyl-alpha-D-glucosamine = di-trans,octa-cis-undecaprenyl diphospho-[N-acetyl-alpha-D-glucosaminyl-(1->4)]-N-acetyl-alpha-D-muramoyl-L-alanyl-D-glutamyl-meso-2,6-diaminopimeloyl-D-alanyl-D-alanine + UDP + H(+) [RHEA:31227]
Other members. Genes: C7G83_15890 (A0A2P8VG24), ftsI (C7G83_15020, A0A2P8VH62), C7G83_12035 (A0A2P8VL89), C7G83_00080 (A0A2P8VNU2), C7G83_02295 (A0A2P8VPV6), C7G83_02385 (A0A2P8VPY0), C7G83_02795 (A0A2P8VQ50), mviN (C7G83_03295, A0A2P8VQD8), C7G83_03525 (A0A2P8VQI1), C7G83_01450 (A0A2P8VQS1), mrdA (C7G83_01465, A0A2P8VQW7)
